Organism: Marchantia polymorpha
Source: MapMan bin assignment (PLAZA 5.0)

Genes assigned to this bin (1):
- Mapoly0030s0040

MapMan bin: Protein biosynthesis > ribosome biogenesis > large ribosomal subunit (LSU) > LSU proteome > component RPL14
Identifier: 17.1.2.1.15
Parent bin: Protein biosynthesis > ribosome biogenesis > large ribosomal subunit (LSU) > LSU proteome
